UDP-alpha-D-glucuronate biosynthesis in Lysobacter soli

Class: Nucleotide-sugar biosynthesis. Proteins placed by automatic annotation (unreviewed entries).

Sub-pathway: UDP-alpha-D-glucuronate from UDP-alpha-D-glucose
Step 1 of 1: UDP-glucose 6-dehydrogenase (EC 1.1.1.22). Genes: DX912_00800 (A0A3D8VIZ6)
  UDP-alpha-D-glucose + 2 NAD(+) + H2O = UDP-alpha-D-glucuronate + 2 NADH + 3 H(+) [RHEA:23596]
